Clusters of the STRING functional association network
Organism: Acidithiobacillus caldus SM-1

Mixed, incl. DDE transposase sub-family, and Signal: ATC_RS13645, ATC_RS13650, ATC_RS13655, ATC_RS13660, ATC_RS13665, ATC_RS17150, Atc_2737
Peptidase M23, and Signal: ATC_RS13670, ATC_RS16070, ATC_RS13680, ATC_RS13685, ATC_RS13690
Mixed, incl. Transglycosylase SLT domain 1, and Cell wall: ATC_RS15910, ATC_RS17850, ATC_RS05830, ATC_RS10260, ATC_RS10265, ATC_RS10270, ATC_RS10275, ATC_RS16045, Atc_2061, ATC_RS10450, Atc_2095
Mixed, incl. Transglycosylase SLT domain, and Cell wall: ATC_RS10260, ATC_RS10265, ATC_RS10270, ATC_RS10275, ATC_RS16045
Transglycosylase SLT domain 1: ATC_RS15910, ATC_RS17850, ATC_RS05830, ATC_RS10450, Atc_2095
Integrase, catalytic core, and Transposition, DNA-mediated: Atc_0437, Atc_0438, Atc_0501, Atc_0502, Atc_0503, Atc_0504, Atc_0505, Atc_0506, Atc_1578, ATC_RS17705
DDE transposase retroviral integrase sub-family, and Transposition, DNA-mediated: Atc_0501, Atc_0502, Atc_0503, Atc_0504, ATC_RS17705
Mixed, incl. Phosphate-starvation-induced PsiE-like, and Cell wall: ATC_RS04900, ATC_RS04905, ATC_RS04910, ATC_RS04915, ATC_RS17295, ATC_RS04925
Mixed, incl. Lipoprotein metabolic process: ATC_RS05975, ATC_RS05980, ATC_RS05985, ATC_RS05990, ATC_RS05995
Oxidoreductase activity, acting on a sulfur group of donors, disulfide as acceptor, and Cytochrome C biogenesis protein, transmembrane domain: msrA, msrB, dsbD, ATC_RS15955, ATC_RS05400
DNA helicase DnaB, N-terminal/DNA primase DnaG, C-terminal, and RNA polymerase sigma-70: dnaB, dksA, rpoD, dnaG, ATC_RS11345, ATC_RS12410
Mixed, incl. DNA polymerase activity, and DNA repair: dnaA, dnaN, recF, gyrB, topA, ATC_RS00270, dinB, ATC_RS00815, recN, holA, uvrA, ssb, ATC_RS03585, recQ, dnaE, ATC_RS04895, ATC_RS05060, ATC_RS17615, ATC_RS05455, ATC_RS05545, ATC_RS06065, ATC_RS06110, ATC_RS06270, ATC_RS06275, dnaX, ATC_RS06525, recR, ATC_RS06535, ATC_RS06550, tsaE, mutL, miaA, ATC_RS06570, gyrA, mutS, ATC_RS08235, recA, ligA, dnaE2, ATC_RS08545, imuA, lexA, uvrC, uvrB, dinB-2, ATC_RS10020, ATC_RS10415, ATC_RS10505, ATC_RS10510, ATC_RS10515, tsaB, ATC_RS11585, dnaQ, polA, tsaD
Mixed, incl. DNA polymerase activity, and DNA repair: dnaA, dnaN, recF, gyrB, topA, ATC_RS00270, dinB, ATC_RS00815, recN, holA, uvrA, ssb, ATC_RS03585, recQ, dnaE, ATC_RS04895, ATC_RS05060, ATC_RS17615, ATC_RS05455, ATC_RS05545, ATC_RS06065, ATC_RS06110, ATC_RS06270, ATC_RS06275, dnaX, mutL, gyrA, mutS, ATC_RS08235, recA, ligA, dnaE2, ATC_RS08545, imuA, lexA, uvrC, uvrB, dinB-2, ATC_RS10020, ATC_RS10415, ATC_RS10505, ATC_RS10510, ATC_RS10515, ATC_RS11585, dnaQ, polA
DNA polymerase activity, and DNA repair: dnaA, dnaN, recF, gyrB, topA, ATC_RS00270, dinB, ATC_RS00815, recN, holA, uvrA, ssb, ATC_RS03585, recQ, dnaE, ATC_RS04895, ATC_RS05060, ATC_RS17615, ATC_RS06065, ATC_RS06270, ATC_RS06275, dnaX, mutL, gyrA, mutS, recA, ligA, dnaE2, ATC_RS08545, imuA, lexA, uvrC, uvrB, dinB-2, ATC_RS10415, ATC_RS10505, ATC_RS10510, ATC_RS10515, dnaQ, polA
DNA polymerase activity, and DNA topoisomerase, type IA: dnaN, topA, dinB, ATC_RS00815, recN, holA, ssb, ATC_RS03585, recQ, dnaE, ATC_RS04895, ATC_RS05060, ATC_RS17615, ATC_RS06065, ATC_RS06270, ATC_RS06275, dnaX, mutL, mutS, recA, dnaE2, ATC_RS08545, imuA, lexA, dinB-2, ATC_RS10505, ATC_RS10510, ATC_RS10515, dnaQ, polA
DNA polymerase activity, and DNA topoisomerase, type IA: dnaN, topA, dinB, ATC_RS00815, holA, ssb, ATC_RS03585, recQ, dnaE, ATC_RS04895, ATC_RS05060, ATC_RS17615, ATC_RS06065, ATC_RS06270, ATC_RS06275, dnaX, mutL, mutS, dinB-2, ATC_RS10505, ATC_RS10510, ATC_RS10515, dnaQ, polA
Mixed, incl. 5-3 exonuclease, and DNA topoisomerase III: ATC_RS00815, recQ, ATC_RS06270, ATC_RS06275, mutL, mutS, ATC_RS10505, ATC_RS10510, ATC_RS10515, polA
Mixed, incl. AAA domain, and 5-3 exonuclease: ATC_RS00815, recQ, ATC_RS06275, ATC_RS10505, ATC_RS10515
DNA polymerase complex, and Helix-hairpin-helix motif: dnaN, holA, ATC_RS03585, dnaE, ATC_RS05060, ATC_RS06065, dnaX, dnaQ
Mixed, incl. SOS response, and RecF/RecN/SMC, N-terminal: recN, recA, dnaE2, ATC_RS08545, imuA, lexA
Nucleotide excision repair: ATC_RS00270, uvrA, ligA, uvrC, uvrB, ATC_RS10415
Mixed, incl. ATP-dependent helicase, C-terminal, and Helicase conserved C-terminal domain: ATC_RS05455, ATC_RS05545, ATC_RS06110, ATC_RS08235, ATC_RS10020, ATC_RS11585
Bacterial nucleoid, and Ammonium/urea transporter: ATC_RS06525, recR, ATC_RS06535, ATC_RS06550, miaA
Mixed, incl. Single-stranded DNA-binding protein, and Primosome: ATC_RS00875, ATC_RS02545, ATC_RS02550, priA, ATC_RS10465, ATC_RS10470
Mixed, incl. MutM-like, N-terminal, and RF-1 domain: ATC_RS01485, lolB, Atc_0465, prfA, prmC, mutM, ATC_RS02305, ychF, pth, ATC_RS03460, ATC_RS03465
Mixed, incl. RF-1 domain, and Dynamin, N-terminal: lolB, Atc_0465, prfA, prmC, ATC_RS02305
Regulation of DNA recombination, and Methyltransferase small domain: ATC_RS00330, ATC_RS08785, ATC_RS11050, mutS2, prmA
Mixed, incl. SecD/SecF GG Motif, and Polyprenyl synthetase: ATC_RS03275, xseA, ATC_RS10790, xseB, secF, secD, yajC, tgt, queA, ATC_RS10825, ATC_RS10830, ATC_RS10845, ATC_RS10850, truA
SecD/SecF GG Motif, and Queuosine biosynthesis: secF, secD, yajC, tgt, queA, ATC_RS10825
Purine nucleoside monophosphate metabolic process, and Tetrahydrofolate interconversion: surE, metF, glyA, adk, purD, purH, Atc_0700, purT, purN, purM, tmk, ndk, guaB, guaA, thyX, purA, gmk, ATC_RS10585, folD, purF, purL, purC, purB, ATC_RS11040, ATC_RS11630, ATC_RS12455, ATC_RS12640, ATC_RS12645, purK, purE
Purine nucleoside monophosphate metabolic process, and Tetrahydrofolate interconversion: surE, metF, glyA, purD, purH, Atc_0700, purT, purN, purM, guaB, guaA, thyX, purA, gmk, folD, purF, purL, purC, purB, ATC_RS11040, ATC_RS11630, ATC_RS12455, purK, purE
Purine nucleoside monophosphate metabolic process: surE, purD, purH, purN, purM, guaB, guaA, purA, gmk, purF, purL, purC, purB, ATC_RS11040, ATC_RS11630, ATC_RS12455, purK, purE
De novo IMP biosynthetic process: purD, purH, purN, purM, purF, purL, purC, purB, purK, purE
De novo IMP biosynthetic process: purD, purH, purN, purM, purL
GMP biosynthesis, and Nucleoside salvage: surE, guaB, guaA, purA, ATC_RS12455
Tetrahydrofolate interconversion, and dTTP metabolic process: metF, glyA, Atc_0700, purT, thyX, folD
Ribonucleoside-diphosphate reductase complex, and Nucleobase-containing compound kinase activity: adk, tmk, ndk, ATC_RS10585, ATC_RS12640, ATC_RS12645
Mixed, incl. Arginine biosynthetic process, and Lysine metabolic process: ATC_RS00025, ATC_RS01305, pyrB, pyrR, argC, dapF, carB, carA, pyrD, argA, ATC_RS04700, pyrC, pyrF, pyrE, ATC_RS07585, ATC_RS07590, gltB, ATC_RS08855, ATC_RS09550, asd, dapA, ATC_RS12240, argD, argF, argG, dapB, argB, ATC_RS13090, argJ, lysA, argH
Arginine biosynthetic process, and Lysine metabolic process: ATC_RS00025, argC, dapF, carB, carA, argA, ATC_RS04700, gltB, asd, dapA, ATC_RS12240, argD, argF, argG, dapB, argB, argJ, lysA, argH
Arginine biosynthetic process: argC, carB, carA, argA, argD, argF, argG, argB, argJ, argH
